Malonyl-CoA biosynthesis in Rhodinocichla rosea

Class: Lipid metabolism. Proteins placed by automatic annotation (unreviewed entries).

Other members. Genes: Acac (RHOROS_R11223, A0A7K8RMH7)
